Pathway: Hematopoietic cell lineage - Ursus arctos (brown bear)
KEGG pathway uah04640
Organism: Ursus arctos (brown bear) (Eukaryotes > Animals > Mammals > Carnivora)
Genes are placed on KEGG's reference pathway by orthology. The organism may not use every step.
Class: Organismal Systems > Immune system

Blood-cell development progresses from a hematopoietic stem cell (HSC), which can undergo either self-renewal or differentiation into a multilineage committed progenitor cell: a common lymphoid progenitor (CLP) or a common myeloid progenitor (CMP). A CLP gives rise to the lymphoid lineage of white blood cells or leukocytes-the natural killer (NK) cells and the T and B lymphocytes. A CMP gives rise to the myeloid lineage, which comprises the rest of the leukocytes, the erythrocytes (red blood cells), and the megakaryocytes that produce platelets important in blood clotting. Cells undergoing these differentiation process express a stage- and lineage-specific set of surface markers. Therefore cellular stages are identified by the specific expression patterns of these genes.

## Genes
- DNTT (113251768): DNA nucleotidylexotransferase isoform X1 [K00977; EC 2.7.7.31]
- CD38 (113266704): ADP-ribosyl cyclase/cyclic ADP-ribose hydrolase 1 [K01242; EC 3.2.2.6, 2.4.99.20]
- MME (113254091): neprilysin [K01389; EC 3.4.24.11]
- TNF (113243711): tumor necrosis factor [K03156]
- CD55 (113242611): complement decay-accelerating factor isoform X1 [K04006]
- CD59 (113265058): CD59 glycoprotein [K04008]
- CR2 (113242610): complement receptor type 2 isoform X4 [K04012]
- IL1A (113268160): interleukin-1 alpha [K04383]
- IL1R1 (113247336): interleukin-1 receptor type 1 isoform X1 [K04386]
- IL1R2 (113247309): interleukin-1 receptor type 2 isoform X1 [K04387]
- CD14 (113261829): monocyte differentiation antigen CD14 isoform X1 [K04391]
- IL1B (113242506): interleukin-1 beta [K04519]
- 113261704: interleukin 3 [K04736]
- IL3RA (113240790): interleukin-3 receptor subunit alpha [K04737]
- 130544379: interleukin 3 receptor alpha [K04737]
- IL6R (113245310): interleukin-6 receptor subunit alpha [K05055]
- IL11RA (113260499): interleukin-11 receptor subunit alpha isoform X3 [K05056]
- CSF3R (113268281): granulocyte colony-stimulating factor receptor [K05061]
- 113240792: granulocyte-macrophage colony-stimulating factor receptor subunit alpha-like [K05066]
- CSF2RA (113240793): granulocyte-macrophage colony-stimulating factor receptor subunit alpha isoform X1 [K05066]
- 130541830: granulocyte-macrophage colony-stimulating factor receptor alpha [K05066]
- 130541834: granulocyte-macrophage colony-stimulating factor receptor alpha [K05066]
- IL5RA (113257099): interleukin-5 receptor subunit alpha [K05067]
- IL2RA (113241140): interleukin-2 receptor subunit alpha isoform X1 [K05068]
- IL4R (113267608): interleukin-4 receptor subunit alpha isoform X1 [K05071]
- IL7R (113260884): interleukin-7 receptor subunit alpha isoform X1 [K05072]
- IL9R (113245352): interleukin-9 receptor isoform X1 [K05073]
- 113270253: LOW QUALITY PROTEIN: interleukin-9 receptor-like [K05073]
- EPOR (113243022): erythropoietin receptor [K05079]
- CSF1R (113263940): macrophage colony-stimulating factor 1 receptor isoform X1 [K05090; EC 2.7.10.1]
- KIT (113262502): mast/stem cell growth factor receptor Kit isoform X1 [K05091; EC 2.7.10.1]
- FLT3 (113251210): receptor-type tyrosine-protein kinase FLT3 [K05092; EC 2.7.10.1]
- IL6 (113261280): interleukin-6 [K05405]
- IL11 (113247369): interleukin-11 [K05417]
- CSF3 (113265687): granulocyte colony-stimulating factor [K05423]
- CSF2 (113261702): granulocyte-macrophage colony-stimulating factor [K05427]
- IL5 (113261714): interleukin-5 [K05428]
- IL4 (113261716): interleukin-4 [K05430]
- IL7 (113253022): interleukin-7 [K05431]
- EPO (113267523): LOW QUALITY PROTEIN: erythropoietin [K05437]
- CSF1 (113244914): macrophage colony-stimulating factor 1 isoform X1 [K05453]
- FLT3LG (113243298): fms-related tyrosine kinase 3 ligand isoform X1 [K05454]
- KITLG (113256194): kit ligand isoform X1 [K05461]
- CD44 (113265043): CD44 antigen isoform X1 [K06256]
- CD36 (113259224): platelet glycoprotein 4 isoform X1 [K06259]
- GP5 (113253412): platelet glycoprotein V [K06260]
- GP1BA (113271059): platelet glycoprotein Ib alpha chain [K06261]
- GP1BB (113245888): platelet glycoprotein Ib beta chain [K06262]
- GP9 (113257246): platelet glycoprotein IX [K06263]
- 113246636: antigen-presenting glycoprotein CD1d-like [K06448]
- 113246651: T-cell surface glycoprotein CD1c-like isoform X1 [K06448]
- 113246660: T-cell surface glycoprotein CD1e, membrane-associated-like [K06448]
- 113246662: T-cell surface glycoprotein CD1b-like [K06448]
- 113246694: T-cell surface glycoprotein CD1b-3-like [K06448]
- 113246708: T-cell surface glycoprotein CD1a-like [K06448]
- 113246754: T-cell surface glycoprotein CD1a-like isoform X1 [K06448]
- 113249578: T-cell surface glycoprotein CD1a-like isoform X1 [K06448]
- 113249835: T-cell surface glycoprotein CD1a-like [K06448]
- CD2 (113244378): T-cell surface antigen CD2 [K06449]
- CD3D (113260002): T-cell surface glycoprotein CD3 delta chain [K06450]
- CD3E (113260003): T-cell surface glycoprotein CD3 epsilon chain [K06451]
- CD3G (113260001): T-cell surface glycoprotein CD3 gamma chain [K06452]
- CD4 (113257962): T-cell surface glycoprotein CD4 isoform X1 [K06454]
- CD5 (113246919): T-cell surface glycoprotein CD5 [K06455]
- CD7 (113244475): T-cell antigen CD7 [K06457]
- CD8A (113242873): T-cell surface glycoprotein CD8 alpha chain [K06458]
- CD8B (113242866): T-cell surface glycoprotein CD8 beta chain [K06459]
- CD9 (113257989): CD9 antigen [K06460]
- ITGAM (113267723): integrin alpha-M isoform X1 [K06461]
- CD19 (113267624): B-lymphocyte antigen CD19 [K06465]
- MS4A1 (113246926): B-lymphocyte antigen CD20 [K06466]
- CD22 (113244765): B-cell receptor CD22 [K06467]
- FCER2 (113242923): low affinity immunoglobulin epsilon Fc receptor isoform X1 [K06468]
- CD33 (113247272): myeloid cell surface antigen CD33 isoform X1 [K06473]
- CD34 (113262637): hematopoietic progenitor cell antigen CD34 isoform X1 [K06474]
- CD37 (113243308): leukocyte antigen CD37 isoform X1 [K06475]
- ITGA2B (113265351): integrin alpha-IIb [K06476]
- ITGA1 (113263868): integrin alpha-1 isoform X2 [K06480]
- ITGA2 (113263908): integrin alpha-2 isoform X1 [K06481]
- ITGA3 (113265609): integrin alpha-3 isoform X2 [K06482]
- ITGA4 (113250699): integrin alpha-4 [K06483]
- ITGA5 (113257516): integrin alpha-5 isoform X4 [K06484]
- ITGA6 (113250771): integrin alpha-6 isoform X1 [K06485]
- ITGB3 (113265309): integrin beta-3 isoform X1 [K06493]
- FCGR1A (113246145): high affinity immunoglobulin gamma Fc receptor I-like [K06498]
- TFRC (113252881): transferrin receptor protein 1 isoform X1 [K06503]
- 113255718: glycophorin-A-like isoform X1 [K06575]
- 130543309: glycophorin A [K06575]
- 113243684: LOW QUALITY PROTEIN: HLA class II histocompatibility antigen, DP alpha 1 chain [K06752]
- 113243685: MHC class II antigen [K06752]
- 113243774: HLA class II histocompatibility antigen, DR alpha chain [K06752]
- 113243775: DLA class II histocompatibility antigen, DR-1 beta chain isoform X2 [K06752]
- 113243776: SLA class II histocompatibility antigen, DQ haplotype D alpha chain [K06752]
- 113243777: HLA class II histocompatibility antigen, DQ beta 1 chain isoform X3 [K06752]
- 113243778: DLA class II histocompatibility antigen, DR-1 beta chain-like [K06752]
- 113243779: HLA class II histocompatibility antigen, DO beta chain isoform X1 [K06752]
- 113243784: HLA class II histocompatibility antigen, DM beta chain isoform X1 [K06752]
- 113243786: HLA class II histocompatibility antigen, DM alpha chain isoform X1 [K06752]
- 113243788: HLA class II histocompatibility antigen, DO alpha chain [K06752]
- THPO (113254294): LOW QUALITY PROTEIN: thrombopoietin [K06854]
- 113267145: uncharacterized protein LOC113267145 [K06856]
- ANPEP (113263695): aminopeptidase N [K11140; EC 3.4.11.2]
